Oxidative Phosphorylation in Leisingera methylohalidivorans DSM 14336 DSM 14336 MB2
Subsystem of EMBL GEMs Leisingera methylohalidivorans DSM 14336 DSM 14336 MB2, a genome-scale metabolic model of Leisingera methylohalidivorans DSM 14336 DSM 14336 MB2. It holds 17 reactions and 23 genes.
The model file names no subsystems; reactions are grouped by the subsystem or pathway that their identifiers have in BiGG, VMH, KEGG or MetaCyc, so a group may be only a fragment of its pathway.

1. Calcium transport via ABC system, EC 3.6.3.8
   ATP [cytosol] + H2O [cytosol] + Calcium [extracellular space] => ADP [cytosol] + Calcium [cytosol] + H+ [cytosol] + Phosphate [cytosol]
   Genes: WP_024092500.1

2. Glycerol-3-phosphate dehydrogenase (ubiquinone-8)
   Glycerol 3-phosphate + Ubiquinone-8 => Dihydroxyacetone phosphate + Ubiquinol-8  (cytosol)
   Genes: WP_024089151.1

3. Glucose dehydrogenase (ubiquinone-8 as acceptor) (periplasm)
   Ubiquinone-8 [cytosol] + D-Glucose [periplasm] + H2O [periplasm] => Ubiquinol-8 [cytosol] + D-Gluconate [periplasm] + H+ [periplasm]
   Genes: WP_024089929.1

4. L-Lactate dehydrogenase (ubiquinone), EC 1.1.2.3
   L-Lactate + Ubiquinone-8 => Pyruvate + Ubiquinol-8  (cytosol)
   Genes: WP_024090751.1 or WP_024091408.1

5. L-Lactate dehydrogenase (menaquinone), EC 1.1.2.3
   L-Lactate + Menaquinone 8 => Menaquinol 8 + Pyruvate  (cytosol)
   Genes: WP_024090751.1 or WP_024091408.1

6. NADPH Quinone Reductase (Ubiquinone-8)
   H+ + NADPH + Ubiquinone-8 => NADP+ + Ubiquinol-8  (cytosol)
   Genes: WP_024089474.1 or WP_024091947.1

7. NADPH Quinone Reductase (Menaquinone-8)
   H+ + Menaquinone 8 + NADPH => Menaquinol 8 + NADP+  (cytosol)
   Genes: WP_024091947.1

8. NAD transhydrogenase, EC 1.6.1.3
   NAD+ + NADPH => NADH + NADP+  (cytosol)
   Genes: WP_024089528.1 or WP_024091866.1 or (WP_024089184.1 and WP_024090698.1) or (WP_024090697.1 and WP_024090698.1)

9. Nitrite Reductase (NADH), EC 1.7.1.4
   5 H+ + 3 NADH + Nitrite => 2 H2O + 3 NAD+ + Ammonium  (cytosol)
   Genes: WP_024092832.1 and WP_024092833.1

10. QRr
   H+ + NADPH + Ubiquinone => NADP+ + Ubiquinol  (cytosol)
   Genes: WP_024088816.1

11. NAD(P) transhydrogenase, EC 1.6.1.1
   NADH [cytosol] + NADP+ [cytosol] + 2 H+ [extracellular space] => 2 H+ [cytosol] + NAD+ [cytosol] + NADPH [cytosol]
   Genes: WP_024089184.1 and WP_024090698.1

12. NAD(P) transhydrogenase (periplasm), EC 1.6.1.1
   NADH [cytosol] + NADP+ [cytosol] + 2 H+ [periplasm] => 2 H+ [cytosol] + NAD+ [cytosol] + NADPH [cytosol]
   Genes: (WP_024089184.1 and WP_024090698.1) or (WP_024090697.1 and WP_024090698.1)

13. Thioredoxin reductase (NADPH), EC 1.8.1.9
   H+ + NADPH + Oxidized thioredoxin => NADP+ + Reduced thioredoxin  (cytosol)
   Genes: WP_024088681.1 or WP_024089290.1 or WP_044008315.1 or (WP_024088681.1 and WP_024089290.1) or (WP_024089290.1 and WP_024092162.1)

14. CYO1a
   2 H+ [cytosol] + 2 Ferricytochrome c [cytosol] + Ubiquinol [cytosol] => 2 H+ [extracellular space] + 2 Ferrocytochrome c C42H53FeN8O6S2 [cytosol] + Ubiquinone [cytosol]

15. CYO1b
   0.5 O2 + 2 Ferrocytochrome c C42H53FeN8O6S2 => H2O + 2 Ferricytochrome c  (cytosol)
   Genes: WP_024090912.1 and WP_024090952.1 and WP_024090953.1 and WP_024090956.1

16. NADPH Quinone Reductase (2-Demethylmenaquinone-8)
   2-Demethylmenaquinone 8 + H+ + NADPH => 2-Demethylmenaquinol 8 + NADP+  (cytosol)
   Genes: WP_024091947.1

17. Thiosulfate Dehydrogenase Demethylmenaquinol 8  periplasm
   2-Demethylmenaquinol 8 [cytosol] + 2 H+ [periplasm] + Thiosulfate [periplasm] => 2-Demethylmenaquinone 8 [cytosol] + 2 H+ [cytosol] + Hydrogen sulfide [periplasm] + Sulfite [periplasm]

Genes: WP_024092500.1, WP_024090912.1, WP_024090952.1, WP_024090953.1, WP_024090956.1, WP_024089151.1, WP_024089929.1, WP_024090751.1, WP_024091408.1, WP_024089474.1, WP_024091947.1, WP_024089528.1, WP_024091866.1, WP_024089184.1, WP_024090698.1, WP_024090697.1, WP_024092832.1, WP_024092833.1, WP_024088816.1, WP_024088681.1, WP_024089290.1, WP_044008315.1, WP_024092162.1